One subsystem of EMBL GEMs Tsukamurella pseudospumae JCM 13375, a genome-scale metabolic model of Tsukamurella pseudospumae JCM 13375: 4 reactions and 3 genes.
The model file names no subsystems; reactions are grouped by the subsystem or pathway that their identifiers have in BiGG, VMH, KEGG or MetaCyc, so a group may be only a fragment of its pathway.

1. D-alanine-D-alanine dipeptidase, EC 3.4.13.22
   D-Alanyl-D-alanine + H2O -> 2 D-Alanine  (cytosol)
   Genes: WP_068743487.1 or WP_068743569.1

2. Murein D,D-endopeptidase (murein4px4p) (periplasm)
   H2O + Two disacharide linked murein units, tetrapeptide corsslinked tetrapeptide (A2pm->D-ala) (middle of chain) -> Two linked disacharide tetrapeptide murein units (uncrosslinked, middle of chain)  (periplasm)
   Genes: WP_068574066.1

3. Murein lytic transglycosylase (murein4p4p) (periplasm)
   Two linked disacharide tetrapeptide murein units (uncrosslinked, middle of chain) -> 2 N-Acetyl-D-glucosamine(anhydrous)N-Acetylmuramyl-tetrapeptide  (periplasm)

4. N-Acetyl-D-glucosamine(anhydrous)N-Acetylmuramyl-tetrapeptide amidase (periplasm)
   N-Acetyl-D-glucosamine(anhydrous)N-Acetylmuramyl-tetrapeptide + H2O -> L-alanine-D-glutamate-meso-2,6-diaminoheptanedioate-D-alanine + N-Acetyl-D-glucosamine(anhydrous)N-Acetylmuramic acid  (periplasm)

Subsystem: Murein Recycling